Pathway: Pyruvate metabolism - Sagittula sp. MA-2
KEGG pathway sagz00620
Organism: Sagittula sp. MA-2 (Prokaryotes > Bacteria > Alphaproteobacteria > Sagittula)
The steps and any description are KEGG's general ones. This genome's genes are matched to them by orthology.
Class: Metabolism > Carbohydrate metabolism

Pyruvate oxidation, pyruvate => acetyl-CoA (module M00307, complete in this genome)
Step 1: Pyruvate + Thiamin diphosphate => 2-(alpha-Hydroxyethyl)thiamine diphosphate. Pyruvate + Thiamin diphosphate <=> 2-(alpha-Hydroxyethyl)thiamine diphosphate + CO2 (R00014, EC 1.2.4.1). Catalysed by pyruvate dehydrogenase E1 component subunit alpha: pdhA (QNI11_08040); pyruvate dehydrogenase E1 component subunit beta: QNI11_08030; pyruvate dehydrogenase E1 component: aceE (QNI11_20360), mdeB (QNI11_24435).
Step 2: 2-(alpha-Hydroxyethyl)thiamine diphosphate + Enzyme N6-(lipoyl)lysine <=> [Dihydrolipoyllysine-residue acetyltransferase] S-acetyldihydrolipoyllysine + Thiamin diphosphate (R03270, EC 1.2.4.1). Catalysed by pyruvate dehydrogenase E1 component subunit alpha: pdhA; pyruvate dehydrogenase E1 component subunit beta: QNI11_08030; pyruvate dehydrogenase E1 component: aceE, mdeB.
Step 3: [Dihydrolipoyllysine-residue acetyltransferase] S-acetyldihydrolipoyllysine <=> Acetyl-CoA + Enzyme N6-(dihydrolipoyl)lysine. Acetyl-CoA + Enzyme N6-(dihydrolipoyl)lysine <=> CoA + [Dihydrolipoyllysine-residue acetyltransferase] S-acetyldihydrolipoyllysine (R02569, EC 2.3.1.12). Catalysed by pyruvate dehydrogenase E2 component (dihydrolipoyllysine-residue acetyltransferase): QNI11_08020, aceF (QNI11_20355), QNI11_24430.
  Alternative to steps 1-3: Pyruvate => Acetyl-CoA. Pyruvate + CoA + NAD+ <=> Acetyl-CoA + CO2 + NADH + H+ (R00209, EC 1.2.1.104). Catalysed by pyruvate dehydrogenase E1 component subunit alpha: pdhA; pyruvate dehydrogenase E1 component subunit beta: QNI11_08030; pyruvate dehydrogenase E1 component: aceE, mdeB; dihydrolipoyl dehydrogenase: lpdA (QNI11_04485), lpdA (QNI11_08850), lpdA (QNI11_20350), QNI11_22885; pyruvate dehydrogenase E2 component (dihydrolipoyllysine-residue acetyltransferase): QNI11_08020, aceF, QNI11_24430.
Step 4: Enzyme N6-(dihydrolipoyl)lysine <=> Enzyme N6-(lipoyl)lysine. Enzyme N6-(dihydrolipoyl)lysine + NAD+ <=> Enzyme N6-(lipoyl)lysine + NADH + H+ (R07618, EC 1.8.1.4). Catalysed by dihydrolipoyl dehydrogenase: lpdA, QNI11_22885.

Phosphate acetyltransferase-acetate kinase pathway, acetyl-CoA => acetate (module M00579, complete in this genome)
Step 1: Acetyl-CoA <=> Acetyl phosphate. Acetyl-CoA + Orthophosphate <=> CoA + Acetyl phosphate (R00230, EC 2.3.1.8). Catalysed by phosphate acetyltransferase: QNI11_22095.
Step 2: Acetyl phosphate <=> Acetate. ATP + Acetate <=> ADP + Acetyl phosphate (R00315, EC 2.7.2.1). Catalysed by acetate kinase: QNI11_13575.

CAM (Crassulacean acid metabolism), light (module M00169, complete in this genome)
Step 1: (S)-Malate <=> Pyruvate + CO2. (S)-Malate + NADP+ <=> Pyruvate + CO2 + NADPH + H+ (R00216, EC 1.1.1.40). Catalysed by malate dehydrogenase (oxaloacetate-decarboxylating)(NADP+): QNI11_03220, QNI11_21305.
Step 2: Pyruvate <=> Phosphoenolpyruvate. ATP + Pyruvate + Orthophosphate <=> AMP + Phosphoenolpyruvate + Diphosphate (R00206, EC 2.7.9.1). Catalysed by pyruvate, orthophosphate dikinase: QNI11_07520.

Further reactions
  Oxaloacetate <=> (S)-Malate. (S)-Malate + NAD+ <=> Oxaloacetate + NADH + H+ (R00342, EC 1.1.1.37). Catalysed by malate dehydrogenase: mdh (QNI11_04560).
  Phosphoenolpyruvate => Pyruvate. ATP + Pyruvate <=> ADP + Phosphoenolpyruvate (R00200, EC 2.7.1.40). Catalysed by pyruvate kinase: pyk (QNI11_18290).
  Acetate <=> Acetyl adenylate. ATP + Acetate <=> Diphosphate + Acetyl adenylate (R00316, EC 6.2.1.1). Catalysed by acetyl-CoA synthetase: acs (QNI11_05225), QNI11_12725, acs (QNI11_13800), QNI11_26095.
  Acetyl adenylate <=> Acetyl-CoA. Acetyl adenylate + CoA <=> AMP + Acetyl-CoA (R00236, EC 6.2.1.1). Catalysed by acetyl-CoA synthetase: acs, QNI11_12725, QNI11_26095.
  Acetyl-CoA => Acetoacetyl-CoA. 2 Acetyl-CoA <=> CoA + Acetoacetyl-CoA (R00238, EC 2.3.1.9). Catalysed by acetyl-CoA C-acetyltransferase: QNI11_02825, QNI11_04130, QNI11_05955, QNI11_16880, QNI11_18340, QNI11_20860.
  Acetyl-CoA => (R)-2-Hydroxybutane-1,2,4-tricarboxylate. Acetyl-CoA + H2O + 2-Oxoglutarate <=> (R)-2-Hydroxybutane-1,2,4-tricarboxylate + CoA (R00271, EC 2.3.3.14). Catalysed by homocitrate synthase NifV: nifV (QNI11_15220).
  Acetyl-CoA => (S)-Malate. (S)-Malate + CoA <=> Acetyl-CoA + H2O + Glyoxylate (R00472, EC 2.3.3.9). Catalysed by malate synthase: QNI11_21890.
  Pyruvate => Oxaloacetate. ATP + Pyruvate + HCO3- <=> ADP + Orthophosphate + Oxaloacetate (R00344, EC 6.4.1.1). Catalysed by pyruvate carboxylase: QNI11_07260.
  Acetyl-CoA => Malonyl-CoA. ATP + Acetyl-CoA + HCO3- <=> ADP + Orthophosphate + Malonyl-CoA (R00742, EC 6.4.1.2). Catalysed by acetyl-CoA carboxylase, biotin carboxylase subunit: accC (QNI11_05205); acetyl-CoA carboxylase carboxyl transferase subunit alpha: QNI11_18130; acetyl-CoA carboxylase carboxyl transferase subunit beta: accD (QNI11_20525); acetyl-CoA carboxylase biotin carboxyl carrier protein: accB (QNI11_05210); acetyl-CoA/propionyl-CoA/long-chain acyl-CoA carboxylase, biotin carboxylase, biotin carboxyl carrier protein: QNI11_26150, QNI11_27140.
  Acetyl-CoA <=> Acetate. Acetyl-CoA + Propanoate <=> Acetate + Propanoyl-CoA (R00928, EC 2.8.3.1). Catalysed by propionate CoA-transferase: QNI11_27480.
  Acetyl-CoA => alpha-Isopropylmalate. alpha-Isopropylmalate + CoA <=> Acetyl-CoA + 3-Methyl-2-oxobutanoic acid + H2O (R01213, EC 2.3.3.13). Catalysed by 2-isopropylmalate synthase: cimA (QNI11_08655), QNI11_21950.
  (R)-Lactate => Pyruvate. (R)-Lactate + 2 Ferricytochrome c <=> Pyruvate + 2 Ferrocytochrome c + 2 H+ (R00197, EC 1.1.2.4). Catalysed by D-lactate dehydrogenase (cytochrome): QNI11_06770, QNI11_14640.
  Oxaloacetate <=> Phosphoenolpyruvate. ATP + Oxaloacetate <=> ADP + Phosphoenolpyruvate + CO2 (R00341, EC 4.1.1.49). Catalysed by phosphoenolpyruvate carboxykinase (ATP): QNI11_00200.
  Phosphoenolpyruvate => Pyruvate. Nucleoside triphosphate + Pyruvate <=> NDP + Phosphoenolpyruvate (R02320, EC 2.7.1.40). Catalysed by pyruvate kinase: pyk.
  (S)-Malate <=> Fumarate. (S)-Malate <=> Fumarate + H2O (R01082, EC 4.2.1.2). Catalysed by fumarate hydratase, class II: fumC (QNI11_10415).
  (S)-Lactate <=> Pyruvate. (S)-Lactate + NAD+ <=> Pyruvate + NADH + H+ (R00703, EC 1.1.1.27). Catalysed by L-lactate dehydrogenase: QNI11_19375.
  Acetaldehyde <=> Acetate. Acetaldehyde + NAD+ + H2O <=> Acetate + NADH + H+ (R00710, EC 1.2.1.3). Catalysed by aldehyde dehydrogenase (NAD+): QNI11_04165, QNI11_10215.
  Ethanol <=> Acetaldehyde. Ethanol + NAD+ <=> Acetaldehyde + NADH + H+ (R00754, EC 1.1.1.1). Catalysed by S-(hydroxymethyl)glutathione dehydrogenase / alcohol dehydrogenase: QNI11_20595, QNI11_23540; alcohol dehydrogenase, propanol-preferring: QNI11_20590.
  (R)-S-Lactoylglutathione => (R)-Lactate. (R)-S-Lactoylglutathione + H2O <=> Glutathione + (R)-Lactate (R01736, EC 3.1.2.6). Catalysed by hydroxyacylglutathione hydrolase: gloB (QNI11_18610).
  (R)-Lactaldehyde <=> Methylglyoxal. (R)-Lactaldehyde + NAD+ <=> Methylglyoxal + NADH + H+ (R02527, EC 1.1.1.79). Catalysed by glyoxylate/hydroxypyruvate reductase: QNI11_04735, QNI11_24735.
  (R)-S-Lactoylglutathione <=> Methylglyoxal. (R)-S-Lactoylglutathione <=> Glutathione + Methylglyoxal (R02530, EC 4.4.1.5). Catalysed by lactoylglutathione lyase: QNI11_01375, QNI11_06150.
  Ethanol <=> Acetaldehyde. Ethanol + 2 Ferricytochrome c <=> 2 Ferrocytochrome c + Acetaldehyde + 2 H+ (R05198, EC 1.1.2.8). Catalysed by alcohol dehydrogenase (cytochrome c): QNI11_09445.

Other genes on the map
  QNI11_06065: alpha-hydroxy acid oxidase [K29125; EC 1.1.5.15]
  QNI11_27300: fumarylacetoacetate hydrolase family protein [K29029; EC 5.3.2.2]

Modules complete in this genome
  Phosphate acetyltransferase-acetate kinase pathway, acetyl-CoA => acetate (M00579)
  Pyruvate oxidation, pyruvate => acetyl-CoA (M00307)
  CAM (Crassulacean acid metabolism), light (M00169)
